EMBL GEMs Pontibacter indicus LP100: Lysine biosynthesis
Organism: Pontibacter indicus LP100
3 reactions and 2 genes.
The model file names no subsystems; reactions are grouped by the subsystem or pathway that their identifiers have in BiGG, VMH, KEGG or MetaCyc, so a group may be only a fragment of its pathway.

- Acetyl-CoA + H2O + 2,3,4,5-Tetrahydrodipicolinate -> CoA + N-Acetyl-L-2-amino-6-oxopimelate in the cytosol. L-2,3,4,5-tetrahydrodipicolinate N2-acetyltransferase (EC 2.3.1.89), encoded by WP_076670926.1.
- L-Glutamate + N-Acetyl-L-2-amino-6-oxopimelate <-> 2-Oxoglutarate + N6-Acetyl-LL-2,6-diaminoheptanedioate in the cytosol. E N-acetyl-L,L-diaminopimelate aminotransferase (EC 2.6.1.-), encoded by WP_076670474.1.
- H2O + N6-Acetyl-LL-2,6-diaminoheptanedioate <-> LL-2,6-Diaminoheptanedioate + Acetate in the cytosol. N-acetyl-L,L-diaminopimelate deacetylase (EC 3.5.1.47), no gene assigned.

Genes: WP_076670474.1, WP_076670926.1